Organism: Fusobacterium equinum. Proteins placed by automatic annotation (unreviewed entries).

Sub-pathway: UMP from uracil
Step 1 of 1: uracil phosphoribosyltransferase (EC 2.4.2.9). Genes: upp (HMPREF3206_00854, A0A133NFI0)
  UMP + diphosphate = 5-phospho-alpha-D-ribose 1-diphosphate + uracil [RHEA:13017]

Pathway: UMP biosynthesis via salvage pathway (pyrimidine metabolism) in Fusobacterium equinum.
